N-acetylmuramate degradation in Terribacillus aidingensis

Class: Amino-sugar metabolism. Proteins placed by automatic annotation (unreviewed entries).

Member: N-acetylmuramic acid 6-phosphate etherase (EC 4.2.1.126). Genes: murQ (SAMN05421503_0847, A0A285NBJ9)
  N-acetyl-D-muramate 6-phosphate + H2O = N-acetyl-D-glucosamine 6-phosphate + (R)-lactate [RHEA:26410]
